Organism: Capsicum annuum
Source: MapMan bin assignment (PLAZA 5.0)

Genes assigned to this bin (1):
- CAN.G1081.7

MapMan bin: Cell cycle organisation > mitosis and meiosis > meiotic recombination > DNA strand exchange > RAD51c-XRCC3 accessory DSB repair heterodimer > component XRCC3
Identifier: 13.3.5.4.3.2
Parent bin: Cell cycle organisation > mitosis and meiosis > meiotic recombination > DNA strand exchange > RAD51c-XRCC3 accessory DSB repair heterodimer
